Alpha-ribazole biosynthesis in Spirosoma rhododendri

Class: Nucleoside biosynthesis. Proteins placed by automatic annotation (unreviewed entries).

Sub-pathway: alpha-ribazole from 5,6-dimethylbenzimidazole
Step 1 of 2: nicotinate-nucleotide--dimethylbenzimidazole phosphoribosyltransferase (EC 2.4.2.21). Genes: cobT (HH216_15340, A0A7L5DSS8)
  5,6-dimethylbenzimidazole + nicotinate beta-D-ribonucleotide = alpha-ribazole 5'-phosphate + nicotinate + H(+) [RHEA:11196]
